Organism: Escherichia coli O83:H1 str. NRG 857C. Proteins placed by automatic annotation (unreviewed entries).

Member. Genes: NRG857_02635 (A0A0H3EGV2)
  apo-[aryl-carrier protein] + CoA = holo-[aryl-carrier protein] + adenosine 3',5'-bisphosphate + H(+) [RHEA:48404]
  apo-[peptidyl-carrier protein] + CoA = holo-[peptidyl-carrier protein] + adenosine 3',5'-bisphosphate + H(+) [RHEA:46228]
Other members. Genes: entH (NRG857_02710, A0A0H3EGW2)

Pathway: enterobactin biosynthesis (siderophore biosynthesis) in Escherichia coli O83:H1 str. NRG 857C.
